L-isoleucine biosynthesis in Paenirhizobium selenitireducens ATCC BAA-1503

Class: Amino-acid biosynthesis. Proteins placed by automatic annotation (unreviewed entries).

Sub-pathway: 2-oxobutanoate from L-threonine
Step 1 of 1: threonine ammonia-lyase (EC 4.3.1.19). Genes: ilvA (RHIZ70_3362, A0A376AIS4)
  L-threonine = 2-oxobutanoate + NH4(+) [RHEA:22108]

Sub-pathway: 2-oxobutanoate from pyruvate
Step 1 of 3: (R)-citramalate synthase (EC 2.3.3.21). Genes: RHIZ70_3846 (A0A376AJZ7)
  pyruvate + acetyl-CoA + H2O = (3R)-citramalate + CoA + H(+) [RHEA:19045]

Sub-pathway: L-isoleucine from 2-oxobutanoate
Step 1 of 4: acetolactate synthase (EC 2.2.1.6). Genes: RHIZ70_2102 (A0A376AF74), RHIZ70_2101 (A0A376AG01)
  2 pyruvate + H(+) = (2S)-2-acetolactate + CO2 [RHEA:25249]
Step 2 of 4: ketol-acid reductoisomerase (NADP(+)) (EC 1.1.1.86); ketol-acid reductoisomerase [NAD(P)(+)] (EC 1.1.1.383). Genes: ilvC (RHIZ70_2124, A0A376AF05)
  (2R)-2,3-dihydroxy-3-methylbutanoate + NADP(+) = (2S)-2-acetolactate + NADPH + H(+) [RHEA:22068]
  (2R,3R)-2,3-dihydroxy-3-methylpentanoate + NADP(+) = (S)-2-ethyl-2-hydroxy-3-oxobutanoate + NADPH + H(+) [RHEA:13493]
Step 3 of 4: dihydroxy-acid dehydratase (EC 4.2.1.9). Genes: ilvD (RHIZ70_650, A0A376AAW8)
  (2R)-2,3-dihydroxy-3-methylbutanoate = 3-methyl-2-oxobutanoate + H2O [RHEA:24809]
  (2R,3R)-2,3-dihydroxy-3-methylpentanoate = (S)-3-methyl-2-oxopentanoate + H2O [RHEA:27694]
Step 4 of 4: branched-chain-amino-acid transaminase (EC 2.6.1.42). Genes: RHIZ70_3752 (A0A376AJU7)
  L-leucine + 2-oxoglutarate = 4-methyl-2-oxopentanoate + L-glutamate [RHEA:18321]
  L-valine + 2-oxoglutarate = 3-methyl-2-oxobutanoate + L-glutamate [RHEA:24813]
  L-isoleucine + 2-oxoglutarate = (S)-3-methyl-2-oxopentanoate + L-glutamate [RHEA:24801]
